Organism: Oryza sativa japonica
Source: OryzaCyc PMN 17 (computationally predicted pathway/genome database)

Reactions in order:
1. β-carotene <=> 9-cis-β-carotene (EC 5.2.1.14)
   enzyme: beta-carotene isomerase, encoded by Os08g0114100, Os05g0131100, Os05g0131401
   enzyme: β-carotene isomerase, encoded by DWARF27 (Os11g0587000); located in chloroplast stroma; evidence: PMID 22422982, 19470589. Note: The DWARF27 gene of Oryza sativa Japonica Group encodes a β-carotene isomerase that catalyzes the revesible isomerization of all-trans-β-carotene and 9-cis-β-carotene [PMID 22422982]. Earlier work has shown that DWARF27 mutants do not produce 2'-epi-5-deoxystrigol (a strigolactone found in root exudates of rice seedlings) and exhibit increased tillers and reduced plant height. It was also found that the protein localizes in chloroplasts and is expressed mainly in vascular cells of shoots and roots [PMID 19470589]. The cDNA of the DWARF27 gene was generated by RT-PCR and expressed in E. coli as a maltose-binding protein fusion protein, and the recombinant protein was purified to homogeneity. The purified protein was tested in vitro and shown to catalyze the isomerization reaction [PMID 22422982].
2. 9-cis-β-carotene + dioxygen => 9-cis-10'-apo-β-carotenal + β-ionone (EC 1.13.11.68)
   enzyme: 9-cis-beta-carotene 9',10'-cleaving dioxygenase, encoded by Os04g0550600
3. 9-cis-10'-apo-β-carotenal + 2 dioxygen => carlactone + (2E,4E,6E)-7-hydroxy-4-methylhepta-2,4,6-trienal (EC 1.13.11.69)
   enzyme: carlactone synthase, encoded by Os01g0566500, Os01g0746400
4. carlactone + dioxygen + Acceptor => carlactone carboxylate + Donor-H2 + H+
   no enzyme is linked to this step in the database
5. carlactone carboxylate + Acceptor + H+ => (+)-5-deoxystrigol + Donor-H2
   no enzyme is linked to this step in the database

Genes (7): Os08g0114100, Os05g0131100, Os05g0131401, DWARF27, Os04g0550600, Os01g0566500, Os01g0746400

This is the pathway 5-deoxystrigol biosynthesis

Identifier: PWY-7101
Pathway class: Plant Hormone Biosynthesis
References: PMID 19470589, 17780042, 15944687, 22422982

Summary:
Supporting evidence for this pathway in Oryza sativa Japonica Group: Enzyme(s) that catalyzes one or more of the key reactions in this pathway were predicted in Oryza sativa Japonica Group. Summary from MetaCyc: General Background Strigolactones are plant hormones that stimulate the branching and growth of symbiotic arbuscular mycorrhizal fungi, but inhibit plant shoot branching. They promote the probability of establishment of a symbiotic association between the plant and the fungi. The first strigolactone ((+)-strigol) was described from Gossypium hirsutum (cotton) infected by the root parasitic weeds Striga (witchweed) (hence the name). It has been shown that the seeds of the parasites germinated only if they were exposed to stimulant molecules present in the root exudate of the host. Although the nature of strigol was not understood at the time, it was observed that it was active at hormonal levels [PMID 17780042]. Discovery of additional strigolactones from other plants followed, such as sorgolactone from Sorghum bicolor, alectrol from Vigna unguiculata and (+)-orobanchol from Trifolium pratense (red clover). The real purpose of strigolactones, which was understood 40 years after the discovery of strigol, is to promote the formation of symbiotic associations known as arbuscular mycorrhiza, which consist of close interaction between the plants roots and Glomeromycota fungi [PMID 15944706, 16574693]. Arbuscular mycorrhiza, which are found in more than 80% of higher plant species, are one of the most ancient symbioses of land plants. The fungi acquire and deliver nutrients to the plants, which in return provide the fungi with carbohydrates produced by photosynthesis [PMID 15944687]. The lactones induce extensive hyphal branching in germinating spores of the fungi, which increases the chance of contact with the root and subsequently infecting it. The branching phenomenon has been known for more than 30 years before the identity of the chemical signal that promotes it has been traced to strigolactone. Since strigolactones are very labile and active at concentrations as low as picomolar, they are active only in close proximity to potential host roots, ensuring successful interaction between the fungi and the roots. About This Pathway Although the involvement of several dioxygenases in the pathway has been found earlier, full understanding of the earlier steps of the pathway leading to strigolactones biosynthesis was obtained only in 2012 [PMID 22422982]. The first committed step is catalyzed by a β-carotene isomerase, which converts the all-trans version of β-carotene to 9-cis-β-carotene. A dioxygenase, encoded by the AT2G44990 gene, cleaves this molecule between the 10' and 9' positions, producing 9-cis-10'-apo-β-carotenal (and releasing β-ionone). The key enzyme of the pathway, encoded by the AT4G32810 gene, catalyzes a complex reaction that involves the incorporation of two oxygen molecules and complete rearrangement, resulting in carlactone, a precursor of strigolactones that already contains some of the important structural features [PMID 22422982]. While the later steps of the pathway are not known yet, it has been proposed that only two additional steps may be necessary to obtain the synthesis of (+)-5-deoxystrigol [PMID 22422982].
